Organism: Ananas comosus
Source: MapMan bin assignment (PLAZA 5.0)

Component ORC1 (1):
- LOC109720884 (origin of replication complex subunit 1-like)

Component ORC2 (1):
Aco004017

Component ORC3 (1):
Aco017032

Component ORC4 (1):
- LOC109722632 (origin of replication complex subunit 4)

Component ORC5 (1):
- LOC109708515 (origin of replication complex subunit 1)

Component ORC6 (1):
Aco004143

MapMan bin: Cell cycle organisation > DNA replication > preinitiation > origin recognition complex
Identifier: 13.2.1.1
Parent bin: Cell cycle organisation > DNA replication > preinitiation
Child terms with annotated genes: Cell cycle organisation > DNA replication > preinitiation > origin recognition complex > component ORC1 (1); Cell cycle organisation > DNA replication > preinitiation > origin recognition complex > component ORC2 (1); Cell cycle organisation > DNA replication > preinitiation > origin recognition complex > component ORC3 (1); Cell cycle organisation > DNA replication > preinitiation > origin recognition complex > component ORC4 (1); Cell cycle organisation > DNA replication > preinitiation > origin recognition complex > component ORC5 (1); Cell cycle organisation > DNA replication > preinitiation > origin recognition complex > component ORC6 (1)
